NAD(+) biosynthesis in Lachnoanaerobaculum saburreum

Class: Cofactor biosynthesis. Proteins placed by automatic annotation (unreviewed entries).

Sub-pathway: nicotinate D-ribonucleotide from nicotinate
Step 1 of 1: nicotinate phosphoribosyltransferase (EC 6.3.4.21). Genes: HMPREF1866_00586 (A0A133ZYB2)
  5-phospho-alpha-D-ribose 1-diphosphate + nicotinate + ATP + H2O = nicotinate beta-D-ribonucleotide + ADP + phosphate + diphosphate [RHEA:36163]

Sub-pathway: deamido-NAD(+) from nicotinate D-ribonucleotide
Step 1 of 1: nicotinate-nucleotide adenylyltransferase (EC 2.7.7.18). Genes: nadD (HMPREF1866_01471, A0A133ZPM8)
  nicotinate beta-D-ribonucleotide + ATP + H(+) = deamido-NAD(+) + diphosphate [RHEA:22860]

Sub-pathway: NAD(+) from deamido-NAD(+) (L-Gln route)
Step 1 of 1: NAD(+) synthase (glutamine-hydrolyzing) (EC 6.3.5.1). Genes: nadE (HMPREF1866_00546, A0A133ZY66)
  deamido-NAD(+) + L-glutamine + ATP + H2O = L-glutamate + AMP + diphosphate + NAD(+) + H(+) [RHEA:24384]
